One subsystem of Gut microbiome atlas model msp_1056, a genome-scale metabolic model of unclassified Sutterella (metagenomic species pangenome msp_1056): 6 reactions.
The model file names no subsystems; reactions are grouped by the subsystem or pathway that their identifiers have in BiGG, VMH, KEGG or MetaCyc, so a group may be only a fragment of its pathway.

- L-Fuculose1-phosphate <=> Glycerone-phosphate + L-Lactaldehyde in the cytosol. L-Fuculose-1-phosphate lactaldehyde-lyase (EC 4.1.2.17), no gene assigned.
- L-Rhamnulose 1-phosphate <=> Glycerone-phosphate + L-Lactaldehyde in the cytosol. L-Rhamnulose-1-phosphate lactaldehyde-lyase (EC 4.1.2.19), no gene assigned.
- D-fructose-1-phosphate => Glycerone-phosphate + D-Glyceraldehyde in the cytosol. D-Fructose 1-phosphate D-glyceraldehyde-3-phosphate-lyase (EC 4.1.2.13), no gene assigned.
- L-Rhamnonate => H2O + 2-Dehydro-3-deoxy-L-rhamnonate in the cytosol. L-Rhamnonate hydro-lyase (EC 4.2.1.90), no gene assigned.
- H+ + D-Mannose + Protein N-pros-phosphohistidine => D-mannose-6-phosphate + Protein histidine in the cytosol. Protein-N(pai)-phosphohistidine:sugar N(pai)-phosphotransferase (EC 2.7.1.69), no gene assigned.
- D-mannose-6-phosphate <=> D-Mannose1-phosphate in the cytosol. D-Mannose 6-phosphate 1,6-phosphomutase (EC 5.4.2.8), no gene assigned.

Subsystem: Fructose and mannose metabolism